Regulon: 676741292 targets
Species: Sisymbrium irio
Database: PlantRegMap
Method: promoter motif matches that lie in conserved elements or pass the FunTFBS conservation filter

Targets with a functional binding site (FunTFBS) (14):
676707956, 676715230, 676717730, 676719176, 676731978, 676740878, 676745140, 676747050, 676755580, 676777698, 676782192, 676782414, 676784342, 676794326

Targets with a motif in a conserved element (100):
676710430 676710510 676712270 676712562 676713706 676716232 676720710 676725864 676725910 676726408 676726506 676726850 676727396 676727528 676727580 676728102 676728522 676728986 676729008 676729142 676729362 676729364 676731320 676731664 676731800
676732384 676732518 676732806 676733698 676733706 676735294 676735796 676738052 676738496 676739452 676740198 676742086 676742144 676742306 676742820 676743020 676743490 676744156 676744628 676745680 676745826 676747230 676748188 676748240 676749636
676751058 676751342 676751666 676753144 676753598 676753600 676754496 676755298 676756448 676756744 676757130 676757228 676758654 676759082 676759096 676759638 676759652 676760768 676762560 676763004 676763006 676763694 676765066 676765068 676769254
676771646 676772838 676774118 676774320 676775370 676778054 676779468 676779896 676780340 676780866 676781034 676781036 676781418 676781932 676782368 676782384 676783616 676785234 676785934 676785936 676786380 676788064 676788116 676789204 676789940
